One subsystem of Gut microbiome atlas model msp_1799, a genome-scale metabolic model of unclassified Veillonella (metagenomic species pangenome msp_1799): 12 reactions.
The model file names no subsystems; reactions are grouped by the subsystem or pathway that their identifiers have in BiGG, VMH, KEGG or MetaCyc, so a group may be only a fragment of its pathway.

- NAD + L-Malate <=> NADH + CO2 + Pyruvate in the cytosol. (S)-Malate:NADP+ oxidoreductase(oxaloacetate-decarboxylating) (EC 1.1.1.38, 1.1.1.39, 1.1.1.40, 4.1.1.3), no gene assigned.
- H2O + ATP + Pyruvate => Phosphate + AMP + Phosphoenolpyruvate + H+ in the cytosol. ATP:pyruvate,water phosphotransferase (EC 2.7.9.2), no gene assigned.
- Phosphoenolpyruvate + NDP => Pyruvate + NTP in the cytosol. NTP:pyruvate O2-phosphotransferase (EC 2.7.1.40), no gene assigned.
- O2 + Phosphate + Pyruvate + 2 H+ => CO2 + H2O2 + Acetylphosphate in the cytosol. Pyruvate:oxygen 2-oxidoreductase (phosphorylating) (EC 1.2.3.3), no gene assigned.
- CoA + Pyruvate => Acetyl-CoA + Formate in the cytosol. Acetyl-CoA:formate C-acetyltransferase (EC 2.3.1.54), no gene assigned.
- H2O + Acetyl-CoA => CoA + Acetate + H+ in the cytosol. Acetyl-CoA hydrolase (EC 3.1.2.1), no gene assigned.
- NADP + L-Malate <=> NADPH + CO2 + Pyruvate in the cytosol. (S)-Malate:NADP+ oxidoreductase(oxaloacetate-decarboxylating) (EC 1.1.1.38, 1.1.1.39, 1.1.1.40, 4.1.1.3), no gene assigned.
- NADH + Pyruvate + H+ => NAD + D-Lactate in the cytosol. (R)-Lactate:NAD+ oxidoreductase (EC 1.1.1.28), no gene assigned.
- Oxaloacetate + H+ => CO2 + Pyruvate in the cytosol. Oxaloacetate carboxy-lyase (EC 4.1.1.3), no gene assigned.
- H2O + (R)-S-Lactoylglutathione => GSH + H+ + D-Lactate in the cytosol. S-(2-Hydroxyacyl)glutathione hydrolase (EC 3.1.2.6), no gene assigned.
- (R)-S-Lactoylglutathione => GSH + 2-Oxopropanal in the cytosol. (R)-S-Lactoylglutathione methylglyoxal-lyase (isomerizing) (EC 4.4.1.5), no gene assigned.
- NADH + H+ + 2-Oxopropanal => NAD + D-Lactaldehyde in the cytosol. (R)-Lactaldehyde:NAD+ oxidoreductase (EC 1.1.1.78, 1.1.1.79, 1.1.1.21), no gene assigned.

Subsystem: Pyruvate metabolism